Organism: Lipingzhangella halophila. Proteins placed by automatic annotation (unreviewed entries).

Sub-pathway: NH(3) and pyruvate from L-alanine
Step 1 of 1: alanine dehydrogenase (EC 1.4.1.1). Genes: F4561_001553 (A0A7W7W1W2)
  L-alanine + NAD(+) + H2O = pyruvate + NH4(+) + NADH + H(+) [RHEA:18405]

Pathway: L-alanine degradation via dehydrogenase pathway (amino-acid degradation) in Lipingzhangella halophila.
